One subsystem of EMBL GEMs Glycomyces arizonensis DSM 44726, a genome-scale metabolic model of Glycomyces arizonensis DSM 44726: 87 reactions and 53 genes.
The model file names no subsystems; reactions are grouped by the subsystem or pathway that their identifiers have in BiGG, VMH, KEGG or MetaCyc, so a group may be only a fragment of its pathway.

- Adenosine + H+ + H2O => Inosine + Ammonium in the cytosol. Adenosine deaminase (EC 3.5.4.4), encoded by WP_026922315.1 or WP_035739068.1.
- Inosine + Phosphate <=> Hypoxanthine + Alpha-D-Ribose 1-phosphate in the cytosol. Purine-nucleoside phosphorylase (Inosine) (EC 2.4.2.15), encoded by WP_026925321.1.
- Hypoxanthine + 5-Phospho-alpha-D-ribose 1-diphosphate => IMP + Diphosphate in the cytosol. Hypoxanthine phosphoribosyltransferase (Hypoxanthine) (EC 2.4.2.8), encoded by WP_084546852.1.
- Deoxyinosine + Phosphate <=> 2-Deoxy-D-ribose 1-phosphate + Hypoxanthine in the cytosol. Purine-nucleoside phosphorylase (Deoxyinosine) (EC 2.4.2.4), encoded by WP_026925321.1.
- Deoxyuridine + Phosphate <=> 2-Deoxy-D-ribose 1-phosphate + Uracil in the cytosol. Deoxyuridine phosphorylase (EC 2.4.2.4), encoded by WP_026925321.1.
- Deoxyadenosine + Phosphate <=> 2-Deoxy-D-ribose 1-phosphate + Adenine in the cytosol. Purine-nucleoside phosphorylase (Deoxyadenosine) (EC 2.4.2.1), encoded by WP_026925321.1.
- Deoxyguanosine + Phosphate <=> 2-Deoxy-D-ribose 1-phosphate + Guanine in the cytosol. Purine-nucleoside phosphorylase (Deoxyguanosine) (EC 2.4.2.4), encoded by WP_026925321.1.
- Phosphate + Thymidine <=> 2-Deoxy-D-ribose 1-phosphate + Thymine in the cytosol. Thymidine phosphorylase (EC 2.4.2.4), encoded by WP_026925544.1.
- Guanine + 5-Phospho-alpha-D-ribose 1-diphosphate => GMP + Diphosphate in the cytosol. Guanine phosphoribosyltransferase (EC 2.4.2.8), encoded by WP_051393166.1.
- ATP + GMP <=> ADP + GDP in the cytosol. Guanylate kinase (GMP:ATP) (EC 2.7.4.8), encoded by WP_051392996.1.
- Guanosine + Phosphate <=> Guanine + Alpha-D-Ribose 1-phosphate in the cytosol. Purine-nucleoside phosphorylase (Guanosine) (EC 2.4.2.15), encoded by WP_026925321.1.
- Adenosine + Phosphate <=> Adenine + Alpha-D-Ribose 1-phosphate in the cytosol. Purine-nucleoside phosphorylase (Adenosine) (EC 2.4.2.1), encoded by WP_026925321.1.
- Adenine + H+ + H2O => Hypoxanthine + Ammonium in the cytosol. Adenine deaminase (EC 3.5.4.2), encoded by WP_026922660.1.
- Adenine + 5-Phospho-alpha-D-ribose 1-diphosphate => AMP + Diphosphate in the cytosol. Adenine phosphoribosyltransferase (EC 2.4.2.8), encoded by WP_051393166.1.
- Phosphate + Xanthosine <=> Alpha-D-Ribose 1-phosphate + Xanthine in the cytosol. Purine-nucleoside phosphorylase (Xanthosine) (EC 2.4.2.1), encoded by WP_026925321.1.
- 5-Phospho-alpha-D-ribose 1-diphosphate + Uracil => Diphosphate + UMP in the cytosol. Uracil phosphoribosyltransferase (EC 2.4.2.9), encoded by WP_026923076.1 or WP_026924228.1.
- H2O + UMP => Phosphate + Uridine in the cytosol. 5'-nucleotidase (UMP) (EC 3.1.3.5), encoded by WP_026924695.1.
- ATP + Uridine => ADP + H+ + UMP in the cytosol. Uridine kinase  ATPUridine (EC 2.7.1.48), encoded by WP_051393360.1.
- ATP + UMP <=> ADP + UDP in the cytosol. UMP kinase (EC 2.7.4.4), encoded by WP_051393428.1 or WP_084546544.1.
- GTP + Uridine => GDP + H+ + UMP in the cytosol. Uridine kinase (GTP:Uridine) (EC 2.7.1.48), encoded by WP_051393360.1.
- AMP + ATP <=> 2 ADP in the cytosol. Adenylate kinase (EC 2.7.4.3), encoded by WP_026922789.1.
- AMP + GTP <=> ADP + GDP in the cytosol. Adentylate kinase (GTP) (EC 2.7.4.4), encoded by WP_026922789.1.
- Adenosine + ATP => ADP + AMP + H+ in the cytosol. Adenosine kinase (EC 2.7.1.74), encoded by WP_026922789.1 or WP_051392773.1.
- ADPribose + H2O => AMP + 2 H+ + Alpha-D-Ribose 5-phosphate in the cytosol. ADPribose diphosphatase (EC 3.6.1.13), encoded by WP_026922603.1 or WP_026923479.1 or WP_026925083.1 or WP_035737113.1 or WP_051393022.1 or WP_084546543.1.
- 2 ATP + H+ => P1,P4-Bis(5'-adenosyl) tetraphosphate + Diphosphate in the cytosol. Ap4A synthetase (EC 2.7.7), encoded by WP_051393736.1.
- P1,P4-Bis(5'-adenosyl) tetraphosphate + H2O => 2 ADP + 2 H+ in the cytosol. Ap4A hydrolase (EC 3.6.1.41), encoded by WP_084546631.1.
- ATP + H+ + H2O => ITP + Ammonium in the cytosol. ATP amine hydrolysis (spontaneous) (EC 3.5.4.18), spontaneous (no gene).
- AMP + ITP <=> ADP + IDP in the cytosol. Adentylate kinase (ITP), encoded by WP_026922789.1.
- H2O + ITP => H+ + IDP + Phosphate in the cytosol. Nucleoside-triphosphatase (ITP) (EC 3.6.1.5), encoded by WP_084546682.1.
- H2O + ITP => H+ + IMP + Diphosphate in the cytosol. Nucleoside triphosphate pyrophosphorylase (itp) (EC 3.6.1.8), encoded by WP_026922485.1 or WP_026924831.1.
- Cytosine + H+ + H2O => Ammonium + Uracil in the cytosol. Cytosine deaminase (EC 3.5.4.1), encoded by WP_084546444.1.
- Cytidine + H+ + H2O => Ammonium + Uridine in the cytosol. Cytidine deaminase (EC 3.5.4.5), encoded by WP_026925543.1.
- ATP + Cytidine => ADP + CMP + H+ in the cytosol. ATP:cytidine 5'-phosphotransferase (EC 2.7.1.48), encoded by WP_051393360.1.
- Cytidine + GTP => CMP + GDP + H+ in the cytosol. Cytidine kinase (GTP) (EC 2.7.1.48), encoded by WP_051393360.1.
- ATP + CMP <=> ADP + CDP in the cytosol. Cytidylate kinase (CMP) (EC 2.7.4.25), encoded by WP_084546544.1.
- ATP + CDP <=> ADP + CTP in the cytosol. Nucleoside-diphosphate kinase (ATP:CDP) (EC 2.7.4.6), encoded by WP_051392908.1.
- CTP + H2O => CDP + H+ + Phosphate in the cytosol. Nucleoside-triphosphatase (CTP) (EC 3.6.1.5), encoded by WP_084546682.1.
- CDP + Reduced thioredoxin => DCDP + H2O + Oxidized thioredoxin in the cytosol. Ribonucleoside-diphosphate reductase (CDP) (EC 1.17.4.1), encoded by WP_026924447.1 or WP_035735497.1 or (WP_026924772.1 and WP_084546719.1).
- ATP + DCMP <=> ADP + DCDP in the cytosol. Cytidylate kinase (dCMP) (EC 2.7.4.25), encoded by WP_084546544.1.
- ATP + DCDP <=> ADP + DCTP in the cytosol. Nucleoside-diphosphate kinase (ATP:dCDP) (EC 2.7.4.6), encoded by WP_051392908.1.
- DCTP + H+ + H2O => DUTP + Ammonium in the cytosol. DCTP deaminase (EC 3.5.4.13), encoded by WP_026924388.1.
- DUTP + H2O => DUMP + H+ + Diphosphate in the cytosol. DUTP diphosphatase (EC 3.6.1.23), encoded by WP_026922327.1 or WP_026922485.1 or WP_026925083.1.
- DUMP + H2O => Deoxyuridine + Phosphate in the cytosol. 5'-nucleotidase (dUMP) (EC 3.1.3.89), encoded by WP_026924695.1.
- ATP + Deoxyuridine => ADP + DUMP + H+ in the cytosol. Deoxyuridine kinase (ATP:Deoxyuridine) (EC 2.7.1.21), encoded by WP_035737763.1.
- DUMP + 5,10-Methylenetetrahydrofolate => 7,8-Dihydrofolate + DTMP in the cytosol. Thymidylate synthase (EC 2.1.1.45), encoded by WP_026924104.1.
- ATP + DTMP <=> ADP + DTDP in the cytosol. DTMP kinase (EC 2.7.4.9), encoded by WP_084546868.1.
- ATP + DTDP <=> ADP + DTTP in the cytosol. Nucleoside-diphosphate kinase (ATP:dTDP) (EC 2.7.4.6), encoded by WP_051392908.1.
- DTTP + H2O => DTMP + H+ + Diphosphate in the cytosol. Nucleoside triphosphate pyrophosphorylase (dttp) (EC 3.6.1.19), encoded by WP_026922485.1 or WP_026925083.1.
- DTMP + H2O => Phosphate + Thymidine in the cytosol. 5'-nucleotidase (dTMP) (EC 3.1.3.89), encoded by WP_026924695.1.
- ATP + Thymidine => ADP + DTMP + H+ in the cytosol. Thymidine kinase (ATP:thymidine) (EC 2.7.1.21), encoded by WP_035737763.1.
- ATP + DUDP <=> ADP + DUTP in the cytosol. Nucleoside-diphosphate kinase (ATP:dUDP) (EC 2.7.4.6), encoded by WP_051392908.1.
- DCTP + H2O => DCMP + H+ + Diphosphate in the cytosol. Nucleoside triphosphate pyrophosphorylase (dctp) (EC 3.6.1.65), encoded by WP_026922485.1 or WP_026925083.1 or WP_035735914.1.
- CTP + H2O => CMP + H+ + Diphosphate in the cytosol. Nucleoside triphosphate pyrophosphorylase (ctp) (EC 3.6.1.8), encoded by WP_026922485.1 or WP_035735914.1.
- Deoxyadenosine + H+ + H2O => Deoxyinosine + Ammonium in the cytosol. Deoxyadenosine deaminase (EC 3.5.4.4), encoded by WP_026922315.1.
- 2 GTP => 2 Diphosphate + Cyclic diguanosine monophosphate in the cytosol. Diguanylate cyclase, encoded by WP_026922927.1 or WP_026923566.1 or WP_035738429.1 or WP_051392778.1 or WP_051393181.1 or WP_051393497.1.
- GTP + 2 H2O => GMP + 2 H+ + 2 Phosphate in the cytosol. GTP diphosphohydrolase (EC 3.6.1.5), encoded by WP_084546523.1.
- GTP + H+ + H2O => Ammonium + XTP in the cytosol. GTP amine hydrolysis (spontaneous), spontaneous (no gene).
- H2O + XTP => H+ + Diphosphate + Xanthosine 5'-phosphate in the cytosol. Nucleoside triphosphate pyrophosphorylase (xtp) (EC 3.6.1.66), encoded by WP_026924831.1.
- H2O + 5-Phosphoguanylyl(3->5)guanosine => 2 GMP + H+ in the cytosol. Linear diguanylate phosphodiesterase, no gene assigned.
- ATP + GDP <=> ADP + GTP in the cytosol. Nucleoside-diphosphate kinase (ATP:GDP) (EC 2.7.4.6), encoded by WP_051392908.1.
- ATP + UDP <=> ADP + UTP in the cytosol. Nucleoside-diphosphate kinase (ATP:UDP) (EC 2.7.4.6), encoded by WP_051392908.1.
- H2O + UTP => H+ + Diphosphate + UMP in the cytosol. Nucleoside triphosphate pyrophosphorylase (utp) (EC 3.6.1.8), encoded by WP_026922485.1.
- ATP + H+ + Nicotinate D-ribonucleotide <=> Deamino-NAD+ + Diphosphate in the cytosol. Nicotinate-nucleotide adenylyltransferase (EC 2.7.7.18), encoded by WP_026922603.1 or WP_051393272.1.
- H2O + Xanthosine 5'-phosphate => Phosphate + Xanthosine in the periplasm. 5'-nucleotidase (XMP) (EC 3.1.3.5), encoded by WP_026924792.1.
- H2O + IMP => Inosine + Phosphate in the periplasm. 5'-nucleotidase (IMP) (EC 3.1.3.5), encoded by WP_026924792.1.
- H2O + UMP => Phosphate + Uridine in the periplasm. 5'-nucleotidase (UMP) (EC 3.1.3.5), encoded by WP_026924792.1.
- DCMP + H2O => Deoxycytidine + Phosphate in the periplasm. 5'-nucleotidase (dCMP) (EC 3.1.3.89), encoded by WP_026924792.1.
- CMP + H2O => Cytidine + Phosphate in the periplasm. 5'-nucleotidase (CMP) (EC 3.1.3.91), encoded by WP_026924792.1.
- DTMP + H2O => Phosphate + Thymidine in the periplasm. 5'-nucleotidase (dTMP) (EC 3.1.3.89), encoded by WP_026924792.1.
- DAMP + H2O => Deoxyadenosine + Phosphate in the periplasm. 5'-nucleotidase (dAMP) (EC 3.1.3.89), encoded by WP_026924792.1.
- AMP + H2O => Adenosine + Phosphate in the periplasm. 5'-nucleotidase (AMP) (EC 3.1.3.5), encoded by WP_026924792.1.
- DGMP + H2O => Deoxyguanosine + Phosphate in the periplasm. 5'-nucleotidase (dGMP) (EC 3.1.3.89), encoded by WP_026924792.1.
- GMP + H2O => Guanosine + Phosphate in the periplasm. 5'-nucleotidase (GMP) (EC 3.1.3.5), encoded by WP_026924792.1.
- GTP + H2O => GDP + H+ + Phosphate in the cytosol. Nucleoside-triphosphatase (GTP) (EC 3.6.5.6), encoded by WP_084546682.1.
- GTP + H2O => GMP + H+ + Diphosphate in the cytosol. Nucleoside triphosphate pyrophosphorylase (gtp) (EC 3.6.1.8), encoded by WP_026922485.1 or WP_084546726.1.
- ATP + H2O => AMP + H+ + Diphosphate in the cytosol. Nucleoside triphosphate pyrophosphorylase (atp) (EC 3.6.1.8), encoded by WP_026922485.1.
- GTP + H2O => Guanosine + Inorganic triphosphate in the cytosol. Nucleoside triphosphate tripolyhydrolase, encoded by WP_084546280.1.
- ADP + Reduced thioredoxin => DADP + H2O + Oxidized thioredoxin in the cytosol. Ribonucleoside-diphosphate reductase (ADP) (EC 1.17.4.1), encoded by WP_026924447.1 or WP_035735497.1 or (WP_026924772.1 and WP_084546719.1).
- ATP + DAMP <=> ADP + DADP in the cytosol. Deoxyadenylate kinase (EC 2.7.4.3), encoded by WP_026922789.1 or WP_026924444.1.
- ATP + DADP <=> ADP + DATP in the cytosol. Nucleoside-diphosphate kinase (ATP:dADP) (EC 2.7.4.6), encoded by WP_051392908.1.
- DATP + H2O => DAMP + H+ + Diphosphate in the cytosol. Nucleoside triphosphate pyrophosphorylase (datp) (EC 3.6.1.19), encoded by WP_026922485.1 or WP_051393488.1.
- GDP + Reduced thioredoxin => DGDP + H2O + Oxidized thioredoxin in the cytosol. Ribonucleoside-diphosphate reductase (GDP) (EC 1.17.4.1), encoded by WP_026924447.1 or WP_035735497.1 or (WP_026924772.1 and WP_084546719.1).
- ATP + DGMP <=> ADP + DGDP in the cytosol. Deoxyguanylate kinase (dGMP:ATP) (EC 2.7.4.8), encoded by WP_051392996.1.
- ATP + DGDP <=> ADP + DGTP in the cytosol. Nucleoside-diphosphate kinase (ATP:dGDP) (EC 2.7.4.6), encoded by WP_051392908.1.
- DGTP + H2O => DGMP + H+ + Diphosphate in the cytosol. Nucleoside triphosphate pyrophosphorylase (dgtp) (EC 3.6.1.19), encoded by WP_026922485.1 or WP_084546726.1.
- DGTP + H2O => Deoxyguanosine + Inorganic triphosphate in the cytosol. Nucleoside triphosphate tripolyhydrolase (EC 3.1.5.1), encoded by WP_084546280.1.
- Reduced thioredoxin + UDP => DUDP + H2O + Oxidized thioredoxin in the cytosol. Ribonucleoside-diphosphate reductase (UDP) (EC 1.17.4.1), encoded by WP_026924447.1 or WP_035735497.1 or (WP_026924772.1 and WP_084546719.1).

Genes: WP_026922315.1, WP_035739068.1, WP_026922660.1, WP_026922789.1, WP_051392773.1, WP_026922603.1, WP_026923479.1, WP_026925083.1, WP_035737113.1, WP_051393022.1, WP_084546543.1, WP_051393166.1, WP_084546631.1, WP_051393736.1, WP_084546444.1, WP_026925543.1, WP_051393360.1, WP_084546544.1, WP_026924444.1, WP_026924388.1, WP_051392996.1, WP_026922927.1, WP_026923566.1, WP_035738429.1, WP_051392778.1, WP_051393181.1, WP_051393497.1, WP_084546868.1, WP_035737763.1, WP_026925321.1, WP_026922327.1, WP_026922485.1, WP_084546523.1, WP_084546852.1, WP_051392908.1, WP_051393272.1, WP_026924695.1, WP_026924792.1, WP_084546682.1, WP_084546726.1, WP_026924831.1, WP_035735914.1, WP_051393488.1, WP_084546280.1, WP_026924447.1, WP_035735497.1, WP_026924772.1, WP_084546719.1, WP_026925544.1, WP_026924104.1, WP_051393428.1, WP_026923076.1, WP_026924228.1

Subsystem: Nucleotide Salvage Pathway